HDR through Homologous Recombination (HRR) or Single Strand Annealing (SSA)

Organism: Sus scrofa
Source: Reactome R-SSC-5693567

Inferred computationally, by protein orthology, from the curated human pathway; names of forms and residue numbers follow that pathway's proteins.

Part of: Homology Directed Repair
Child pathways:
- Processing of DNA double-strand break ends (followed by: HDR through Homologous Recombination (HRR); HDR through Single Strand Annealing (SSA))
- HDR through Single Strand Annealing (SSA)
- HDR through Homologous Recombination (HRR)

References, PMID: 20965415

Participating genes (sub-pathways included) (106): A0A5G2QZC6, A0A8W4FCQ5, A0A8W4FR58, ABL1, ABRAXAS1, ATM, ATR, ATRIP, BABAM1, BABAM2, BARD1, BLM, BRCA1, BRCC3, BRIP1, CCNA1, CCNA2, CDK2, CHEK1, CLSPN, DNA2, EME1, EME2, ERCC1, ERCC4, EXO1, FIGNL1, FIRRM, GEN1, H2AX, H2BC11, H2BC12, H2BC21, H2BC26, H2BC5, H2BC8, H3C4, H4C11, HERC2, HUS1, I3LFN0, KAT5, LIG1, LOC100155267, MDC1, MRE11, MUS81, NBN, NSD2, PALB2, PCNA, PIAS4, POLD1, POLD2, POLD3, POLD4, POLE, POLE2, POLE3, POLE4, POLH, POLK, PPP4C, PPP4R2, RAD1, RAD17, RAD50, RAD51, RAD51AP1, RAD51B, RAD51C, RAD51D, RAD52, RAD9A, RAD9B, RBBP8, RFC1, RFC2, RFC3, RFC4, RFC5, RHNO1, RMI1, RMI2, RNF168, RNF8, RPA1, RPA2, RPA3, RPS27A, SIRT6, SLX1A, SLX4, SPIDR, TIMELESS, TIPIN, TOP3A, TOPBP1, TP53BP1, UBA52, UBC, UBE2I, UIMC1, WRN, XRCC2, XRCC3